Organism: Physcomitrium patens
Source: MapMan bin assignment (PLAZA 5.0)

Genes assigned to this bin (2):
- LOC112283880 (DNA excision repair protein ERCC-1)
- Pp3c16_18520

MapMan bin: DNA damage response > nucleotide excision repair (NER) > XPF-ERCC1 DNA repair endonuclease complex > scaffolding component ERCC1
Identifier: 14.6.4.2
Parent bin: DNA damage response > nucleotide excision repair (NER) > XPF-ERCC1 DNA repair endonuclease complex
